Organism: Huiozyma naganishii CBS 8797. Proteins placed by automatic annotation (unreviewed entries).

Sub-pathway: D-glyceraldehyde 3-phosphate and glycerone phosphate from D-glucose
Step 1 of 4: hexokinase (EC 2.7.1.1). Genes: KNAG0D03030 (KNAG_0D03030, J7RY56), KNAG0I00140 (KNAG_0I00140, J7S9Y9)
  a D-hexose + ATP = a D-hexose 6-phosphate + ADP + H(+) [RHEA:22740]
  D-fructose + ATP = D-fructose 6-phosphate + ADP + H(+) [RHEA:16125]
Step 2 of 4: glucose-6-phosphate isomerase (EC 5.3.1.9). Genes: KNAG0A03680 (KNAG_0A03680, J7RER6)
  alpha-D-glucose 6-phosphate = beta-D-fructose 6-phosphate [RHEA:11816]
Step 3 of 4: 6-phosphofructokinase (EC 2.7.1.11). Genes: KNAG0I02440 (KNAG_0I02440, J7RAY7), KNAG0D00570 (KNAG_0D00570, J7S5E7), KNAG0K00580 (KNAG_0K00580, J7SAR7)
  beta-D-fructose 6-phosphate + ATP = beta-D-fructose 1,6-bisphosphate + ADP + H(+) [RHEA:16109]
Step 4 of 4: fructose-bisphosphate aldolase (EC 4.1.2.13). Genes: KNAG0A07220 (KNAG_0A07220, J7R0N3)
  beta-D-fructose 1,6-bisphosphate = D-glyceraldehyde 3-phosphate + dihydroxyacetone phosphate [RHEA:14729]

Sub-pathway: D-glyceraldehyde 3-phosphate from glycerone phosphate
Step 1 of 1: triose-phosphate isomerase (EC 5.3.1.1). Genes: KNAG0H01090 (KNAG_0H01090, J7S1M7)
  D-glyceraldehyde 3-phosphate = dihydroxyacetone phosphate [RHEA:18585]

Sub-pathway: pyruvate from D-glyceraldehyde 3-phosphate
Step 1 of 5: glyceraldehyde-3-phosphate dehydrogenase (phosphorylating) (EC 1.2.1.12); glyceraldehyde-3-phosphate dehydrogenase (NAD(P)(+)) (phosphorylating) (EC 1.2.1.59). Genes: KNAG0G00880 (KNAG_0G00880, J7S7S3), KNAG0M02060 (KNAG_0M02060, J7SAU5)
  D-glyceraldehyde 3-phosphate + phosphate + NAD(+) = (2R)-3-phospho-glyceroyl phosphate + NADH + H(+) [RHEA:10300]
Step 3 of 5: phosphoglycerate mutase (2,3-diphosphoglycerate-dependent) (EC 5.4.2.11); phosphoglycerate mutase (2,3-diphosphoglycerate-independent) (EC 5.4.2.12). Genes: KNAG0F02780 (KNAG_0F02780, J7R7U5), KNAG0K01200 (KNAG_0K01200, J7RCA3)
  (2R)-2-phosphoglycerate = (2R)-3-phosphoglycerate [RHEA:15901]
Step 4 of 5: phosphopyruvate hydratase (EC 4.2.1.11). Genes: KNAG0E00750 (KNAG_0E00750, J7RLE6)
  (2R)-2-phosphoglycerate = phosphoenolpyruvate + H2O [RHEA:10164]
Step 5 of 5: pyruvate kinase (EC 2.7.1.40). Genes: KNAG0E00400 (KNAG_0E00400, J7RLB5), KNAG0D05000 (KNAG_0D05000, J7S675)
  pyruvate + ATP = phosphoenolpyruvate + ADP + H(+) [RHEA:18157]

Not placed at a step:
Other members. Genes: KNAG0B06640 (KNAG_0B06640, J7R2P5), KNAG0F00230 (KNAG_0F00230, J7R755), KNAG0C00400 (KNAG_0C00400, J7S489)

Pathway: glycolysis (carbohydrate degradation) in Huiozyma naganishii CBS 8797.
